# Rars1
Organism: Rattus norvegicus (translated from human by orthology)
Identifier: P40329
Protein name: Arginine--tRNA ligase, cytoplasmic

Regulation collected from pathway and interaction resources:
1. A6HJQ8 acts on Rars1 [PhosphoPoint, SPIKE; PMID 14743216, 17145710]
2. Myc (Myc proto-oncogene protein) activates Rars1 [SPIKE; PMID 17093053]
3. Binding partners, no direction known: A0A8I6A263 [BioGRID, HINT, HPRD, HuRI, Lit-BM-17; PMID 10358004, 17443684, 25288775, 33961781]; A0A8I6A418 [HINT, HPRD, Lit-BM-17; PMID 10801842, 25288775, 33961781]; Eprs1 [HINT, HPRD, IntAct; PMID 33961781, 9556618, 10801842]; Lars1 [HINT, IntAct; PMID 16055448, 33961781]